Organism: Pseudomonas spelaei. Proteins placed by automatic annotation (unreviewed entries).

Sub-pathway: ppGpp from GDP
Step 1 of 1: guanosine-3',5'-bis(diphosphate) 3'-diphosphatase (EC 3.1.7.2). Genes: spoT (GNF76_07015, A0A6I3W806)
  guanosine 3',5'-bis(diphosphate) + H2O = GDP + diphosphate + H(+) [RHEA:14253]

Pathway: ppGpp biosynthesis (purine metabolism) in Pseudomonas spelaei.
